A KEGG organism pathway
Organism: Prescottella soli (Prokaryotes > Bacteria > Actinomycetota > Prescottella)
Derived from the reference map by orthology, which does not show that the pathway is active here.
Only part of this genome's gene assignments is listed here.

## Reactions
  dTDP-glucose => dTDP-4-oxo-6-deoxy-D-glucose. dTDP-glucose <=> dTDP-4-oxo-6-deoxy-D-glucose + H2O (R06513, EC 4.2.1.46). Catalysed by dTDP-glucose 4,6-dehydratase: rfbB (ABI214_12760).

The pathway described above: Biosynthesis of vancomycin group antibiotics - Prescottella soli
KEGG pathway psow01055
Class: Metabolism > Metabolism of terpenoids and polyketides
